Organism: Cyclobacterium qasimii. Proteins placed by automatic annotation (unreviewed entries).

Sub-pathway: isopentenyl diphosphate from 1-deoxy-D-xylulose 5-phosphate
Step 1 of 6: 1-deoxy-D-xylulose-5-phosphate reductoisomerase (EC 1.1.1.267). Genes: dxr (CQA01_39110, A0A512CGP6)
  2-C-methyl-D-erythritol 4-phosphate + NADP(+) = 1-deoxy-D-xylulose 5-phosphate + NADPH + H(+) [RHEA:13717]
Step 2 of 6: 2-C-methyl-D-erythritol 4-phosphate cytidylyltransferase (EC 2.7.7.60). Genes: ispD (CQA01_22050, A0A512CBT2)
  2-C-methyl-D-erythritol 4-phosphate + CTP + H(+) = 4-CDP-2-C-methyl-D-erythritol + diphosphate [RHEA:13429]
Step 3 of 6: 4-(cytidine 5'-diphospho)-2-C-methyl-D-erythritol kinase (EC 2.7.1.148). Genes: ispE (CQA01_25680, A0A512CCV0)
  4-CDP-2-C-methyl-D-erythritol + ATP = 4-CDP-2-C-methyl-D-erythritol 2-phosphate + ADP + H(+) [RHEA:18437]
Step 4 of 6: 2-C-methyl-D-erythritol 2,4-cyclodiphosphate synthase (EC 4.6.1.12). Genes: ispF (CQA01_21040, A0A512CBN5)
  4-CDP-2-C-methyl-D-erythritol 2-phosphate = 2-C-methyl-D-erythritol 2,4-cyclic diphosphate + CMP [RHEA:23864]
Step 5 of 6: (E)-4-hydroxy-3-methylbut-2-enyl-diphosphate synthase (flavodoxin) (EC 1.17.7.3); (E)-4-hydroxy-3-methylbut-2-enyl-diphosphate synthase (ferredoxin) (EC 1.17.7.1). Genes: ispG (CQA01_25040, A0A512CD21)
  (2E)-4-hydroxy-3-methylbut-2-enyl diphosphate + oxidized [flavodoxin] + H2O + 2 H(+) = 2-C-methyl-D-erythritol 2,4-cyclic diphosphate + reduced [flavodoxin] [RHEA:43604]
  (2E)-4-hydroxy-3-methylbut-2-enyl diphosphate + 2 oxidized [2Fe-2S]-[ferredoxin] + H2O = 2-C-methyl-D-erythritol 2,4-cyclic diphosphate + 2 reduced [2Fe-2S]-[ferredoxin] + H(+) [RHEA:26119]
Step 6 of 6: 4-hydroxy-3-methylbut-2-enyl diphosphate reductase (EC 1.17.7.4). Genes: ispH_1 (CQA01_20420, A0A512CBD1), ispH_2 (CQA01_38060, A0A512CGE1)
  isopentenyl diphosphate + 2 oxidized [2Fe-2S]-[ferredoxin] + H2O = (2E)-4-hydroxy-3-methylbut-2-enyl diphosphate + 2 reduced [2Fe-2S]-[ferredoxin] + 2 H(+) [RHEA:24488]
  dimethylallyl diphosphate + 2 oxidized [2Fe-2S]-[ferredoxin] + H2O = (2E)-4-hydroxy-3-methylbut-2-enyl diphosphate + 2 reduced [2Fe-2S]-[ferredoxin] + 2 H(+) [RHEA:24825]

Pathway: isopentenyl diphosphate biosynthesis via DXP pathway (isoprenoid biosynthesis) in Cyclobacterium qasimii.
